# External stimuli response > pathogen > defense mechanisms > systemic acquired resistance (SAR)

Organism: Chenopodium quinoa
Source: MapMan bin assignment (PLAZA 5.0)

External stimuli response > pathogen > defense mechanisms > systemic acquired resistance (SAR) > regulatory protein (NPR1) (2):
LOC110683051 AUR62033940

External stimuli response > pathogen > defense mechanisms > systemic acquired resistance (SAR) > NPR1-interactive transcription factor (TGA) (6):
- AUR62002902
- LOC110691246 (transcription factor TGA2-like)
- LOC110710535 (transcription factor TGA2.3-like)
- LOC110711480 (transcription factor TGA2.3-like)
- LOC110718370 (transcription factor TGA2-like)
- LOC110727154 (transcription factor TGA2-like)

External stimuli response > pathogen > defense mechanisms > systemic acquired resistance (SAR) > regulatory protein (SNI1) (2):
AUR62031125, LOC110693715

External stimuli response > pathogen > defense mechanisms > systemic acquired resistance (SAR) > regulatory protein (CBP60/SARD) (14):
AUR62000696, AUR62000697, AUR62005261, AUR62005262, AUR62005263, AUR62029901, AUR62031038, AUR62040001, LOC110693531, LOC110694782, LOC110700451, LOC110706809, LOC110721097, LOC110736783

External stimuli response > pathogen > defense mechanisms > systemic acquired resistance (SAR) > pipecolic acid metabolism (5):
- AUR62037713
- LOC110693882 (delta(1)-pyrroline-2-carboxylate reductase-like)
- LOC110720833 (probable sarcosine oxidase)
- LOC110721826 (probable flavin-containing monooxygenase 1)
- LOC110729576 (delta(1)-pyrroline-2-carboxylate reductase-like)

Identifier: 26.9.3.1
Parent bin: External stimuli response > pathogen > defense mechanisms
Child terms with annotated genes: External stimuli response > pathogen > defense mechanisms > systemic acquired resistance (SAR) > regulatory protein (NPR1) (2); External stimuli response > pathogen > defense mechanisms > systemic acquired resistance (SAR) > NPR1-interactive transcription factor (TGA) (6); External stimuli response > pathogen > defense mechanisms > systemic acquired resistance (SAR) > regulatory protein (SNI1) (2); External stimuli response > pathogen > defense mechanisms > systemic acquired resistance (SAR) > regulatory protein (CBP60/SARD) (14); External stimuli response > pathogen > defense mechanisms > systemic acquired resistance (SAR) > pipecolic acid metabolism (5)
